Beta-alanine biosynthesis in Pteropus alecto

Class: Amino-acid biosynthesis. Proteins placed by automatic annotation (unreviewed entries).

Other members. Genes: PAL_GLEAN10017294 (L5K2L6)
